MapMan bin: Cell wall organisation > hemicellulose > xylan
Species: Solanum tuberosum
Database: MapMan bin assignment (PLAZA 5.0)
Identifier: 21.2.2
Parent bin: Cell wall organisation > hemicellulose
Child terms with annotated genes: Cell wall organisation > hemicellulose > xylan > biosynthesis (22); Cell wall organisation > hemicellulose > xylan > modification and degradation (21)

Cell wall organisation > hemicellulose > xylan > biosynthesis (22):
LOC102600456, LOC102586011, LOC102603101, LOC102591657, LOC102593826, LOC102595195, PGSC0003DMG400022608, LOC102589001, LOC102594984, LOC102604328, PGSC0003DMG400031840, LOC102593702, LOC102581900, LOC102598579, LOC102598240, LOC102584036, LOC102593375, LOC102602384, PGSC0003DMG400024782, LOC102581104, LOC102580317, LOC102584882

Cell wall organisation > hemicellulose > xylan > modification and degradation (21):
LOC102581323 LOC102584406 LOC102587657 LOC102587978 LOC102588894 LOC102593707 LOC102595580 LOC102601527 LOC102603322 LOC102603778 PGSC0003DMG400004954 PGSC0003DMG400006497 PGSC0003DMG400015896 PGSC0003DMG400019175 PGSC0003DMG400020449 PGSC0003DMG400020597 PGSC0003DMG400024237 PGSC0003DMG400027728 PGSC0003DMG400045331 PGSC0003DMG402011539 PGSC0003DMG402013464
